Pathway: Propanoate metabolism - Planktothrix agardhii
KEGG pathway pagh00640
Organism: Planktothrix agardhii (Prokaryotes > Bacteria > Cyanobacteriota > Planktothrix)
Projected from a reference pathway through KEGG orthologs, so not all of it need apply to this organism.
Class: Metabolism > Carbohydrate metabolism

Reactions:
* 3-Oxopropanoate => Acetyl-CoA. 3-Oxopropanoate + CoA + NAD+ <=> Acetyl-CoA + CO2 + NADH + H+ (R00705, EC 1.2.1.18, 1.2.1.27). Catalysed by malonate-semialdehyde dehydrogenase (acetylating) / methylmalonate-semialdehyde dehydrogenase: NIES204_34010.
* 3-Oxopropanoate => Acetyl-CoA. 3-Oxopropanoate + CoA + NADP+ <=> Acetyl-CoA + CO2 + NADPH + H+ (R00706, EC 1.2.1.18). Catalysed by malonate-semialdehyde dehydrogenase (acetylating) / methylmalonate-semialdehyde dehydrogenase: NIES204_34010.
* (Z)-But-2-ene-1,2,3-tricarboxylate <=> (2S,3R)-3-Hydroxybutane-1,2,3-tricarboxylate. (2S,3R)-3-Hydroxybutane-1,2,3-tricarboxylate <=> (Z)-But-2-ene-1,2,3-tricarboxylate + H2O (R04425, EC 4.2.1.99). Catalysed by aconitate hydratase 2 / 2-methylisocitrate dehydratase: acnB (NIES204_12930).
* Propanoyl-CoA <=> Propionyladenylate. Propionyladenylate + CoA <=> AMP + Propanoyl-CoA (R00926, EC 6.2.1.1). Catalysed by acetyl-CoA synthetase: acs (NIES204_02420).
* Propionyladenylate <=> Propanoate. ATP + Propanoate <=> Diphosphate + Propionyladenylate (R01354, EC 6.2.1.1). Catalysed by acetyl-CoA synthetase: acs.
* Propanoyl phosphate <=> Propanoyl-CoA. Propanoyl-CoA + Orthophosphate <=> Propanoyl phosphate + CoA (R00921, EC 2.3.1.8). Catalysed by phosphate acetyltransferase: pta (NIES204_13610).
* 2-Oxobutanoate <=> Propanoyl-CoA. 2-Oxobutanoate + CoA <=> Propanoyl-CoA + Formate (R06987, EC 2.3.1.54). Catalysed by formate C-acetyltransferase: NIES204_36820.
* Enzyme N6-(dihydrolipoyl)lysine => Enzyme N6-(lipoyl)lysine. Enzyme N6-(dihydrolipoyl)lysine + NAD+ <=> Enzyme N6-(lipoyl)lysine + NADH + H+ (R07618, EC 1.8.1.4). Catalysed by dihydrolipoyl dehydrogenase: lpdA (NIES204_40740).
* Propanoate <=> Propanoyl phosphate. ATP + Propanoate <=> ADP + Propanoyl phosphate (R01353, EC 2.7.2.1). Catalysed by acetate kinase: ackA (NIES204_05100).
* Acetyl-CoA => Malonyl-CoA. ATP + Acetyl-CoA + HCO3- <=> ADP + Orthophosphate + Malonyl-CoA (R00742, EC 6.4.1.2). Catalysed by acetyl-CoA carboxylase, biotin carboxylase subunit: accC (NIES204_40530); acetyl-CoA carboxylase carboxyl transferase subunit alpha: accA (NIES204_15480); acetyl-CoA carboxylase carboxyl transferase subunit beta: accD (NIES204_24140); acetyl-CoA carboxylase biotin carboxyl carrier protein: accB (NIES204_27340).
* (S)-Methylmalonate semialdehyde => Propanoyl-CoA. (S)-Methylmalonate semialdehyde + CoA + NAD+ <=> Propanoyl-CoA + CO2 + NADH + H+ (R00935, EC 1.2.1.27). Catalysed by malonate-semialdehyde dehydrogenase (acetylating) / methylmalonate-semialdehyde dehydrogenase: NIES204_34010.
* Succinate <=> Succinyl-CoA. ATP + Succinate + CoA <=> ADP + Orthophosphate + Succinyl-CoA (R00405, EC 6.2.1.5). Catalysed by succinyl-CoA synthetase alpha subunit: sucD (NIES204_31560); succinyl-CoA synthetase beta subunit: sucC (NIES204_31570).
* Hydroxyacetone => Propane-1,2-diol. Propane-1,2-diol + NAD+ <=> Hydroxyacetone + NADH + H+ (R10717, EC 1.1.1.6). Catalysed by glycerol dehydrogenase: NIES204_24530.
* (S)-Lactaldehyde <=> Methylglyoxal. (S)-Lactaldehyde + NAD+ <=> Methylglyoxal + NADH + H+ (R10715, EC 1.1.1.6). Catalysed by glycerol dehydrogenase: NIES204_24530.

Compounds on the reference map, across all species:
Acetyl-CoA; Succinate; Thiamin diphosphate; Malonyl-CoA; Succinyl-CoA; beta-Alanine; Propanoyl-CoA; 2-Oxobutanoate; Glycerone phosphate; Propanoate; (S)-Lactate; 3-Oxopropanoate; (S)-Lactaldehyde; Propanal; Acrylic acid; Methylglyoxal; Propane-1,2-diol; (S)-Methylmalonyl-CoA; Propynoate; Lactoyl-CoA; Propenoyl-CoA; 3-Hydroxypropanoate; (R)-Methylmalonyl-CoA; Methylmalonate; 2-Methylcitrate; beta-Alanyl-CoA; Propanoyl phosphate; (Z)-But-2-ene-1,2,3-tricarboxylate; (2S,3R)-3-Hydroxybutane-1,2,3-tricarboxylate; Hydroxyacetone; 3-Hydroxypropionyl-CoA; Propane-1-ol; Propionyladenylate; 2-Hydroxybutanoic acid; 3-Oxopropionyl-CoA; (S)-Methylmalonate semialdehyde; Enzyme N6-(lipoyl)lysine; Enzyme N6-(dihydrolipoyl)lysine; 2-(alpha-Hydroxypropyl)thiamine diphosphate; Enzyme N6-(S-propyldihydrolipoyl)lysine; 2-Methyl-trans-aconitate

Related pathways:
* Glycolysis / Gluconeogenesis; Citrate cycle (TCA cycle); Glycine, serine and threonine metabolism; Cysteine and methionine metabolism; Valine, leucine and isoleucine degradation; beta-Alanine metabolism; Pyruvate metabolism; C5-Branched dibasic acid metabolism; Pantothenate and CoA biosynthesis
